Protein biosynthesis > ribosome biogenesis > rRNA biosynthesis > post-transcriptional rRNA modification > methylation > C/D small nucleolar ribonucleoprotein (snoRNP) rRNA methylation complex > methyltransferase component Nop1/fibrillarin
Marchantia polymorpha, MapMan bin assignment (MapMan store resource 538)

Identifier: 17.1.1.2.1.5.1
Parent bin: Protein biosynthesis > ribosome biogenesis > rRNA biosynthesis > post-transcriptional rRNA modification > methylation > C/D small nucleolar ribonucleoprotein (snoRNP) rRNA methylation complex

Genes assigned to this bin (1):
- mapoly0026s0084
